Pathway: Polyketide sugar unit biosynthesis - Candidatus Minimicrobia vallesae
KEGG pathway mvl00523
Organism: Candidatus Minimicrobia vallesae (Prokaryotes > Bacteria > Bacteria incertae sedis > Minimicrobia)
The steps and any description are KEGG's general ones. This genome's genes are matched to them by orthology.
Only part of this genome's gene assignments is listed here.
Class: Metabolism > Metabolism of terpenoids and polyketides

Reactions
D-Glucose 1-phosphate => dTDP-glucose. dTTP + D-Glucose 1-phosphate <=> Diphosphate + dTDP-glucose (R02328, EC 2.7.7.24). Catalysed by glucose-1-phosphate thymidylyltransferase: rfbA (KOY49_04680).
